Organism: Brucella oryzae. Proteins placed by automatic annotation (unreviewed entries).

Sub-pathway: 7,8-diaminononanoate from 8-amino-7-oxononanoate (SAM route)
Step 1 of 1: adenosylmethionine--8-amino-7-oxononanoate transaminase (EC 2.6.1.62). Genes: bioA (C3731_10930, A0A2S7J0G7)
  (8S)-8-amino-7-oxononanoate + S-adenosyl-L-methionine = S-adenosyl-4-methylsulfanyl-2-oxobutanoate + (7R,8S)-7,8-diammoniononanoate [RHEA:16861]

Sub-pathway: biotin from 7,8-diaminononanoate
Step 1 of 2: dethiobiotin synthase (EC 6.3.3.3). Genes: bioD (C3731_10925, A0A2S7J0H9)
  (7R,8S)-7,8-diammoniononanoate + CO2 + ATP = (4R,5S)-dethiobiotin + ADP + phosphate + 3 H(+) [RHEA:15805]
  (7R,8S)-8-amino-7-(carboxyamino)nonanoate + ATP = (4R,5S)-dethiobiotin + ADP + phosphate + H(+) [RHEA:63684]
Step 2 of 2: biotin synthase (EC 2.8.1.6). Genes: bioB (C3731_10915, A0A2S7J0M6)
  (4R,5S)-dethiobiotin + (sulfur carrier)-SH + 2 reduced [2Fe-2S]-[ferredoxin] + 2 S-adenosyl-L-methionine = (sulfur carrier)-H + biotin + 2 5'-deoxyadenosine + 2 L-methionine + 2 oxidized [2Fe-2S]-[ferredoxin] [RHEA:22060]

Not placed at a step:
Member. Genes: bioZ (C3731_10935, A0A2S7J0M0)
  malonyl-[ACP] + an acyl-CoA + H(+) = a 3-oxoacyl-[ACP] + CO2 + CoA [RHEA:44448]
  glutaryl-CoA + malonyl-[ACP] + H(+) = 3-oxo-6-carboxyhexanoyl-[ACP] + CO2 + CoA [RHEA:67904]

Pathway: biotin biosynthesis (cofactor biosynthesis) in Brucella oryzae.
